Organism: Defluviicoccus vanus. Proteins placed by automatic annotation (unreviewed entries).

Sub-pathway: phenylpyruvate from prephenate
Step 1 of 1: prephenate dehydratase (EC 4.2.1.51). Genes: HQ394_03045 (A0A7H1MYJ1)
  prephenate + H(+) = 3-phenylpyruvate + CO2 + H2O [RHEA:21648]

Pathway: L-phenylalanine biosynthesis (amino-acid biosynthesis) in Defluviicoccus vanus.
